# Various types of N-glycan biosynthesis - Temnothorax americanus
KEGG pathway tame00513
Organism: Temnothorax americanus (Eukaryotes > Animals > Insects > Hymenoptera)
Derived from the reference map by orthology, which does not show that the pathway is active here.
Only part of this genome's gene assignments is listed here.
Class: Metabolism > Glycan biosynthesis and metabolism

Reactions:
- (Glc)3 (GlcNAc)2 (Man)9 (PP-Dol)1 + Protein asparagine => Dolichyl diphosphate + (Glc)3 (GlcNAc)2 (Man)9 (Asn)1. Protein asparagine + G00008 <=> Dolichyl diphosphate + G00009 (R05976, EC 2.4.99.18). Catalysed by dolichyl-diphosphooligosaccharide---protein glycosyltransferase subunit 4: 143899219; dolichyl-diphosphooligosaccharide---protein glycosyltransferase: Stt3a (143897947), Stt3b (143899451); dolichyl-diphosphooligosaccharide---protein glycosyltransferase subunit 1 (ribophorin I): 143898649; dolichyl-diphosphooligosaccharide---protein glycosyltransferase subunit 2 (ribophorin II): Ostdelta (143898792); dolichyl-diphosphooligosaccharide---protein glycosyltransferase subunit DAD1/OST2: Dad1 (143907821); dolichyl-diphosphooligosaccharide---protein glycosyltransferase subunit DDOST/WBP1: Ost48 (143908624); dolichyl-diphosphooligosaccharide---protein glycosyltransferase subunit MAGT1/TUSC3: Ostgamma (143902813); oligosaccharyltransferase complex subunit OSTC: 143894499; transmembrane protein 258: Kud (143907612); dolichyl-diphosphooligosaccharide--protein glycosyltransferase subunit KCP2: 143895026.
- (GlcNAc)2 (Man)9 (Asn)1 => (GlcNAc)2 (Man)8 (Asn)1. H2O + G00011 <=> D-Mannose + G10694 (R06722, EC 3.2.1.209). Catalysed by endoplasmic reticulum Man9GlcNAc2 1,2-alpha-mannosidase: Alpha-man-ib (143898990).
- (GlcNAc)2 (Man)8 (Asn)1 => (GlcNAc)2 (Man)5 (Asn)1. G10694 + 3 H2O <=> G00012 + 3 D-Mannose (R12479, EC 3.2.1.113). Catalysed by mannosyl-oligosaccharide alpha-1,2-mannosidase: 143895460.
- (GlcNAc)2 (Man)5 (Asn)1 => (GlcNAc)3 (Man)5 (Asn)1. UDP-N-acetyl-D-glucosamine + G00012 <=> UDP + G00013 (R05983, EC 2.4.1.101). Catalysed by alpha-1,3-mannosyl-glycoprotein beta-1,2-N-acetylglucosaminyltransferase: Mgat1 (143901194).
- (GlcNAc)3 (Man)5 (Asn)1 => (GlcNAc)3 (Man)3 (Asn)1. G00013 + 2 H2O <=> G00014 + 2 alpha-D-Mannose (R05984, EC 3.2.1.114). Catalysed by alpha-mannosidase II: Alpha-man-iia (143904433).
- (GlcNAc)3 (Man)3 (Asn)1 => (GlcNAc)4 (Man)3 (Asn)1. UDP-N-acetyl-D-glucosamine + G00014 <=> UDP + G00015 (R05985, EC 2.4.1.143). Catalysed by alpha-1,6-mannosyl-glycoprotein beta-1,2-N-acetylglucosaminyltransferase: Mgat2 (143895121).
- (GlcNAc)4 (Man)3 (Asn)1 => Core fucose. GDP-L-fucose + G00015 <=> GDP + Core fucose (R05988, EC 2.4.1.68). Catalysed by glycoprotein 6-alpha-L-fucosyltransferase: Fuct6 (143894768).
- (GlcNAc)4 (Man)3 (Xyl)1 (Asn)1 => (GlcNAc)4 (LFuc)1 (Man)3 (Xyl)1 (Asn)1. GDP-L-fucose + G00179 <=> GDP + G13056 (R09318, EC 2.4.1.214). Catalysed by glycoprotein 3-alpha-L-fucosyltransferase: Fucta (143900086).
- (GlcNAc)3 (Man)3 (Asn)1 => (GlcNAc)3 (LFuc)1 (Man)3 (Asn)1. GDP-L-fucose + G00014 <=> GDP + G10770 (R09319, EC 2.4.1.68). Catalysed by glycoprotein 6-alpha-L-fucosyltransferase: Fuct6.
- (Gal)1 (GlcNAc)2 (LFuc)1 (Man)3 (Asn)1 => (Gal)1 (GlcNAc)2 (LFuc)2 (Man)3 (Asn)1. GDP-L-fucose + G13058 <=> GDP + G13059 (R09324, EC 2.4.1.-). Catalysed by alpha-1,3-fucosyltransferase: Fuctc (143894567).
- (GlcNAc)3 (LFuc)1 (Man)3 (Asn)1 => (GlcNAc)3 (LFuc)2 (Man)3. GDP-L-fucose + G10770 <=> GDP + G05477 (R11318, EC 2.4.1.214). Catalysed by glycoprotein 3-alpha-L-fucosyltransferase: Fucta.
- (GlcNAc)3 (LFuc)2 (Man)3 => (GlcNAc)2 (LFuc)2 (Man)3 (Asn)1. G05477 + H2O <=> G10920 + N-Acetyl-D-glucosamine (R11317, EC 3.2.1.52). Catalysed by beta-hexosaminidase Fdl: Fdl (143907346).
- UDP-N-acetyl-D-glucosamine + N-Acetyl-D-glucosaminyldiphosphodolichol <=> UDP + N,N'-Chitobiosyldiphosphodolichol (R05970, EC 2.4.1.141). Catalysed by beta-1,4-N-acetylglucosaminyltransferase: Alg13 (143900587).
- GDP-D-mannose + N,N'-Chitobiosyldiphosphodolichol <=> GDP + G00003 (R05972, EC 2.4.1.142). Catalysed by beta-1,4-mannosyltransferase: 143906604.
- GDP-D-mannose + G00003 <=> GDP + G00004 (R05973, EC 2.4.1.132). Catalysed by alpha-1,3/alpha-1,6-mannosyltransferase: Alg2 (143895069).
- UDP-N-acetyl-D-glucosamine + G00015 <=> UDP + G00020 (R05987, EC 2.4.1.145). Catalysed by alpha-1,3-mannosylglycoprotein beta-1,4-N-acetylglucosaminyltransferase A/B: Mgat4a (143907598).
- G00005 + GDP-D-mannose <=> G10526 + GDP (R06127, EC 2.4.1.131). Catalysed by alpha-1,2-mannosyltransferase: Alg11 (143902037).
- G10526 + GDP-D-mannose <=> G00006 + GDP (R06128, EC 2.4.1.131). Catalysed by alpha-1,2-mannosyltransferase: Alg11.
- GDP-D-mannose + G00004 <=> GDP + G00005 (R06238, EC 2.4.1.257). Catalysed by alpha-1,3/alpha-1,6-mannosyltransferase: Alg2.
- Dolichyl phosphate D-mannose + G00006 <=> Dolichyl phosphate + G10595 (R06258, EC 2.4.1.258). Catalysed by alpha-1,3-mannosyltransferase: 143894107.
- Dolichyl phosphate D-mannose + G10596 <=> Dolichyl phosphate + G10597 (R06260, EC 2.4.1.260). Catalysed by alpha-1,6-mannosyltransferase: Alg12 (143895575).
- Dolichyl phosphate D-mannose + G10597 <=> Dolichyl phosphate + G00007 (R06261, EC 2.4.1.261). Catalysed by alpha-1,2-mannosyltransferase: Alg9 (143899794).

Interactions and regulation (reference wiring, genes placed by orthology):
- Key: -> activation, -| inhibition, => induced expression, =| repressed expression, --- binding, -+- dissociation, ..> indirect effect, -/- lost interaction, ... state change.
- Alpha-man-ib is linked to 143895460 [MAN1A_C] (relation type not given)
- 143895460 [MAN1A_C] is linked to Mgat1 (relation type not given)
- Mgat1 is linked to Alpha-man-iia (relation type not given)
- Alpha-man-iia is linked to Mgat2 (relation type not given)

Modules complete in this genome:
- N-glycosylation by oligosaccharyltransferase (M00072)
